Guanine degradation in Falcunculus frontatus

Class: Purine metabolism. Proteins placed by automatic annotation (unreviewed entries).

Sub-pathway: xanthine from guanine
Step 1 of 1: guanine deaminase (EC 3.5.4.3). Genes: Gda (FALFRO_R10762, A0A7K6KTB9)
  guanine + H2O + H(+) = xanthine + NH4(+) [RHEA:14665]
